Chlorella Ohadii GEM (fayazsoleymani/c_ohadii_GEM): NAD salvage pathway II (PNC IV cycle)
Organism: Chlorella ohadii
3 reactions and 4 genes.

reaction | equation | compartment | EC | gene rule | PMID
NAD-SYNTH-GLN-RXN: glutamine-dependent NAD(+) synthetase;NAD+ synthetase, glutamine dependent;NAD synthetase (glutamine dependent);glutamine-dependent NAD synthase | nicotinate adenine dinucleotide + H2O + ATP + L-glutamine → AMP + NAD+ + diphosphate + H+ + L-glutamate | cytoplasm | 6.3.5.1 | KAI7835944.1 | -
NICONUCADENYLYLTRAN-RXN: nicotinamide mononucleotide adenylyltransferase;nicotinate mononucleotide adenylyltransferase;nicotinate nucleotide adenylyltransferase;nicotinate-mononucleotide adenylyltransferase | ATP + H+ + beta-nicotinate D-ribonucleotide → diphosphate + nicotinate adenine dinucleotide | mitochondrion | 2.7.7.18 | KAI7842112.1 or KAI7842113.1 | -
NADPYROPHOSPHAT-RXN: NAD pyrophosphatase;NADH pyrophosphatase | H2O + NAD+ → 2 H+ + AMP + beta-nicotinamide D-ribonucleotide | mitochondrion | 3.6.1.22 | KAI7840059.1 | -

Genes: KAI7835944.1, KAI7842112.1, KAI7842113.1, KAI7840059.1